AGORA2 Roseburia hominis ERR1022292: Nucleotide interconversion
Organism: Roseburia hominis ERR1022292
50 reactions and 55 genes.

1. 2,3-Cyclic UMP 3-nucleotidohydrolase, EC 3.1.4.16
   2,3-cyclic UMP(1-) + Water => 3-UMP(2-) + proton  (cytosol)
   Genes: ERR1022292.contigs.RAST.CDS.3826

2. 2,3-Cyclic CMP 3-nucleotidohydrolase, EC 3.1.4.16
   2,3-Cyclic CMP + Water => 3-cmp + proton  (cytosol)
   Genes: ERR1022292.contigs.RAST.CDS.3826

3. 2,3-Cyclic AMP 3-nucleotidohydrolase, EC 3.1.4.16
   2,3-Cyclic AMP + Water => 3-AMP(2-) + proton  (cytosol)
   Genes: ERR1022292.contigs.RAST.CDS.3826

4. 2,3-Cyclic GMP 3-nucleotidohydrolase, EC 3.1.4.16
   2,3-Cyclic GMP + Water => 3-GMP + proton  (cytosol)
   Genes: ERR1022292.contigs.RAST.CDS.3826

5. Adenylate Kinase, EC 2.7.4.3
   AMP + ATP <=> 2 ADP  (cytosol)
   Genes: ERR1022292.contigs.RAST.CDS.176 or ERR1022292.contigs.RAST.CDS.5613

6. Adenylate Cyclase, EC 4.6.1.1
   ATP => 3,5-cyclic AMP(1-) + Diphosphate  (cytosol)
   Genes: ERR1022292.contigs.RAST.CDS.895 or ERR1022292.contigs.RAST.CDS.895

7. ADPribose Diphosphatase, EC 3.6.1.13
   ADPribose + Water => AMP + 2 proton + alpha-D-Ribose 5-phosphate  (cytosol)
   Genes: ERR1022292.contigs.RAST.CDS.1476 or ERR1022292.contigs.RAST.CDS.5108 or ERR1022292.contigs.RAST.CDS.715

8. Adenylosuccinate Synthase, EC 6.3.4.4
   L-aspartate + GTP + IMP => N6-(1,2-Dicarboxyethyl)-AMP + GDP + 2 proton + hydrogenphosphate  (cytosol)
   Genes: ERR1022292.contigs.RAST.CDS.2355 or ERR1022292.contigs.RAST.CDS.1625 or ERR1022292.contigs.RAST.CDS.1959

9. 3, 5-Bisphosphate Nucleotidase, EC 3.1.3.7, 3.1.3.97
   Water + adenosine 3,5-bismonophosphate(4-) => AMP + hydrogenphosphate  (cytosol)

10. ATPcytidine 5-Phosphotransferase, EC 2.7.1.213, 2.7.1.48
   ATP + Cytidine => ADP + CMP + proton  (cytosol)
   Genes: (ERR1022292.contigs.RAST.CDS.1491 or ERR1022292.contigs.RAST.CDS.5048) or (ERR1022292.contigs.RAST.CDS.3978 or ERR1022292.contigs.RAST.CDS.3459)

11. cytidine kinase (GTP), EC 2.7.1.213, 2.7.1.48
   Cytidine + GTP => CMP + GDP + proton  (cytosol)
   Genes: (ERR1022292.contigs.RAST.CDS.1491 or ERR1022292.contigs.RAST.CDS.5048) or (ERR1022292.contigs.RAST.CDS.3978 or ERR1022292.contigs.RAST.CDS.3459)

12. ITPcytidine 5-phosphotransferase, EC 2.7.4.14
   Cytidine + ITP(3-) => CMP + proton + IDP(3-)  (cytosol)
   Genes: ERR1022292.contigs.RAST.CDS.4701 or ERR1022292.contigs.RAST.CDS.982 or ERR1022292.contigs.RAST.CDS.4711 or ERR1022292.contigs.RAST.CDS.5409 or ERR1022292.contigs.RAST.CDS.2386 or ERR1022292.contigs.RAST.CDS.3765 or ERR1022292.contigs.RAST.CDS.3972 or ERR1022292.contigs.RAST.CDS.5242 or ERR1022292.contigs.RAST.CDS.5788 or ERR1022292.contigs.RAST.CDS.3552

13. Cytidylate Kinase (CMP), EC 2.7.4.14, 2.7.4.25
   ATP + CMP <=> ADP + CDP  (cytosol)
   Genes: ERR1022292.contigs.RAST.CDS.4701 or ERR1022292.contigs.RAST.CDS.982 or ERR1022292.contigs.RAST.CDS.5409 or ERR1022292.contigs.RAST.CDS.4711 or ERR1022292.contigs.RAST.CDS.2386 or ERR1022292.contigs.RAST.CDS.3972 or ERR1022292.contigs.RAST.CDS.3765 or ERR1022292.contigs.RAST.CDS.5242 or ERR1022292.contigs.RAST.CDS.5788 or ERR1022292.contigs.RAST.CDS.3552

14. Ribonucleoside-Diphosphate Reductase (CDP), EC 1.17.4.1
   CDP + Reduced thioredoxin => dCDP + Water + Oxidized thioredoxin  (cytosol)
   Genes: unknown gene and ERR1022292.contigs.RAST.CDS.2286 and unknown gene

15. Cytidylate Kinase (dCMP), EC 2.7.4.13, 2.7.4.14, 2.7.4.25
   ATP + dCMP <=> ADP + dCDP  (cytosol)
   Genes: ERR1022292.contigs.RAST.CDS.3972 or ERR1022292.contigs.RAST.CDS.3765 or ERR1022292.contigs.RAST.CDS.5242 or ERR1022292.contigs.RAST.CDS.5788 or ERR1022292.contigs.RAST.CDS.3552 or ERR1022292.contigs.RAST.CDS.4701 or ERR1022292.contigs.RAST.CDS.982 or ERR1022292.contigs.RAST.CDS.4711 or ERR1022292.contigs.RAST.CDS.5409 or ERR1022292.contigs.RAST.CDS.2386

16. Deoxyguanylate Kinase (dGMP:ATP), EC 2.7.4.12, 2.7.4.13, 2.7.4.8
   ATP + dGMP <=> ADP + dGDP  (cytosol)
   Genes: ERR1022292.contigs.RAST.CDS.1400 or ERR1022292.contigs.RAST.CDS.5295 or ERR1022292.contigs.RAST.CDS.2890

17. Deoxyuridine Kinase (ATP:Deoxyuridine), EC 2.7.1.145, 2.7.1.21
   ATP + Deoxyuridine => ADP + dUMP + proton  (cytosol)
   Genes: ERR1022292.contigs.RAST.CDS.769 or ERR1022292.contigs.RAST.CDS.3710

18. Thymidylate Synthase, EC 2.1.1.45
   dUMP + 5,10-Methylenetetrahydrofolate => 7,8-Dihydrofolate + dTMP  (cytosol)
   Genes: ERR1022292.contigs.RAST.CDS.3729 or ERR1022292.contigs.RAST.CDS.1980

19. DTMP Kinase, EC 2.7.4.12, 2.7.4.13, 2.7.4.9
   ATP + dTMP => ADP + dTDP  (cytosol)
   Genes: ERR1022292.contigs.RAST.CDS.2632

20. Nucleoside-Diphosphate Kinase (ATP:dTDP), EC 2.7.4.6
   ATP + dTDP <=> ADP + dTTP  (cytosol)

21. Deoxyuridine Phosphorylase, EC 2.4.2.1, 2.4.2.2, 2.4.2.3, 2.4.2.4
   Deoxyuridine + hydrogenphosphate <=> 2-Deoxy-D-ribose 1-phosphate + uracil  (cytosol)
   Genes: (ERR1022292.contigs.RAST.CDS.838 or ERR1022292.contigs.RAST.CDS.2240 or ERR1022292.contigs.RAST.CDS.1050) or (ERR1022292.contigs.RAST.CDS.3288 or ERR1022292.contigs.RAST.CDS.5207)

22. IMP Dehydrogenase, EC 1.1.1.205
   Water + IMP + Nicotinamide adenine dinucleotide => proton + Nicotinamide adenine dinucleotide - reduced + Xanthosine 5-phosphate  (cytosol)
   Genes: ERR1022292.contigs.RAST.CDS.3016 or ERR1022292.contigs.RAST.CDS.3906 or ERR1022292.contigs.RAST.CDS.4043

23. GMP Synthase, EC 6.3.5.2
   ATP + L-glutamine + Water + Xanthosine 5-phosphate => AMP + L-glutamate + GMP + 2 proton + Diphosphate  (cytosol)
   Genes: ERR1022292.contigs.RAST.CDS.1958 or ERR1022292.contigs.RAST.CDS.955

24. Guanylate Kinase (GMP:ATP), EC 2.7.4.8
   ATP + GMP <=> ADP + GDP  (cytosol)
   Genes: ERR1022292.contigs.RAST.CDS.5295 or ERR1022292.contigs.RAST.CDS.1400 or ERR1022292.contigs.RAST.CDS.2890

25. guanylate kinase (GMPdATP), EC 2.7.4.8
   dATP + GMP <=> dADP + GDP  (cytosol)
   Genes: ERR1022292.contigs.RAST.CDS.1400 or ERR1022292.contigs.RAST.CDS.5295 or ERR1022292.contigs.RAST.CDS.2890

26. ATP:AMP Phosphotransferase Ec:2.7.4.11
   ATP + dAMP(2-) <=> ADP + dADP  (cytosol)
   Genes: ERR1022292.contigs.RAST.CDS.176 or ERR1022292.contigs.RAST.CDS.5613

27. 5-Nucleotidase (GMP), EC 3.1.3.5
   GMP + Water => Guanosine + hydrogenphosphate  (cytosol)
   Genes: ERR1022292.contigs.RAST.CDS.3821

28. 5-Nucleotidase (XMP), EC 3.1.3.5
   Water + Xanthosine 5-phosphate => hydrogenphosphate + xanthosine  (cytosol)
   Genes: ERR1022292.contigs.RAST.CDS.3821

29. Purine-Nucleoside Phosphorylase (Xanthosine), EC 2.4.2.-, 2.4.2.1
   hydrogenphosphate + xanthosine <=> alpha-D-Ribose 1-phosphate + Xanthine  (cytosol)
   Genes: ERR1022292.contigs.RAST.CDS.838 or ERR1022292.contigs.RAST.CDS.1050 or ERR1022292.contigs.RAST.CDS.2240

30. Purine-Nucleoside Phosphorylase (Adenosine), EC 2.4.2.1
   Adenosine + hydrogenphosphate <=> Adenine + alpha-D-Ribose 1-phosphate  (cytosol)
   Genes: ERR1022292.contigs.RAST.CDS.838 or ERR1022292.contigs.RAST.CDS.1050 or ERR1022292.contigs.RAST.CDS.2240

31. adenine deaminase, EC 3.5.4.2
   Adenine + Water + proton => Hypoxanthine + Ammonium  (cytosol)
   Genes: ERR1022292.contigs.RAST.CDS.4146

32. hypoxanthine dehydrogenase, EC 1.17.1.4
   Water + Hypoxanthine + Nicotinamide adenine dinucleotide => proton + Nicotinamide adenine dinucleotide - reduced + Xanthine  (cytosol)
   Genes: ERR1022292.contigs.RAST.CDS.59 or ERR1022292.contigs.RAST.CDS.58

33. Nucleoside-Diphosphate Kinase (ATP:GDP), EC 2.7.4.6
   ATP + GDP <=> ADP + GTP  (cytosol)

34. Nucleoside-Diphosphate Kinase (ATP:UDP), EC 2.7.4.6
   ATP + UDP <=> ADP + UTP  (cytosol)

35. CTP Synthase (NH3), EC 6.3.4.2
   ATP + Ammonium + UTP => ADP + CTP + 2 proton + hydrogenphosphate  (cytosol)
   Genes: ERR1022292.contigs.RAST.CDS.4874 or ERR1022292.contigs.RAST.CDS.529

36. ribonucleoside-triphosphate reductase (CTP), EC 1.17.4.2
   CTP + Reduced thioredoxin => dCTP + Water + Oxidized thioredoxin  (cytosol)
   Genes: ERR1022292.contigs.RAST.CDS.3962 or ERR1022292.contigs.RAST.CDS.5455 or ERR1022292.contigs.RAST.CDS.478

37. UTPcytidine 5-phosphotransferase, EC 2.7.1.48
   Cytidine + UTP => CMP + proton + UDP  (cytosol)
   Genes: (ERR1022292.contigs.RAST.CDS.5048 or ERR1022292.contigs.RAST.CDS.1491) or (ERR1022292.contigs.RAST.CDS.3978 or ERR1022292.contigs.RAST.CDS.3459)

38. ribonucleoside-triphosphate reductase (UTP), EC 1.17.4.2
   Reduced thioredoxin + UTP => dUTP + Water + Oxidized thioredoxin  (cytosol)
   Genes: ERR1022292.contigs.RAST.CDS.478 or ERR1022292.contigs.RAST.CDS.3962 or ERR1022292.contigs.RAST.CDS.5455

39. 5-Nucleotidase (dAMP), EC 3.1.3.5, 3.1.3.89
   dAMP(2-) + Water => 2-deoxyadenosine + hydrogenphosphate  (cytosol)
   Genes: ERR1022292.contigs.RAST.CDS.3821

40. 5-Nucleotidase (AMP), EC 3.1.3.5
   AMP + Water => Adenosine + hydrogenphosphate  (cytosol)
   Genes: ERR1022292.contigs.RAST.CDS.3821

41. 5-Nucleotidase (dGMP), EC 3.1.3.5, 3.1.3.89
   dGMP + Water => Deoxyguanosine + hydrogenphosphate  (cytosol)
   Genes: ERR1022292.contigs.RAST.CDS.3821

42. Ribonucleoside-Diphosphate Reductase (ADP), EC 1.17.4.1
   ADP + Reduced thioredoxin => dADP + Water + Oxidized thioredoxin  (cytosol)
   Genes: unknown gene and ERR1022292.contigs.RAST.CDS.2286 and unknown gene

43. Ribonucleoside-Diphosphate Reductase (GDP), EC 1.17.4.1
   GDP + Reduced thioredoxin => dGDP + Water + Oxidized thioredoxin  (cytosol)
   Genes: unknown genes and ERR1022292.contigs.RAST.CDS.2286

44. Ribonucleoside-Diphosphate Reductase (UDP), EC 1.17.4.1
   Reduced thioredoxin + UDP => dUDP + Water + Oxidized thioredoxin  (cytosol)
   Genes: unknown gene and ERR1022292.contigs.RAST.CDS.2286 and unknown gene

45. ribonucleoside-triphosphate reductase (ATP), EC 1.17.4.2
   ATP + Reduced thioredoxin => dATP + Water + Oxidized thioredoxin  (cytosol)
   Genes: ERR1022292.contigs.RAST.CDS.478 or ERR1022292.contigs.RAST.CDS.5455 or ERR1022292.contigs.RAST.CDS.3962

46. ribonucleoside-triphosphate reductase (GTP), EC 1.17.4.2
   GTP + Reduced thioredoxin => dGTP + Water + Oxidized thioredoxin  (cytosol)
   Genes: ERR1022292.contigs.RAST.CDS.3962 or ERR1022292.contigs.RAST.CDS.5455 or ERR1022292.contigs.RAST.CDS.478

47. Nucleoside triphosphate tripolyhydrolase, EC 3.1.5.1
   dGTP + Water => Deoxyguanosine + triphosphate(5-)  (cytosol)
   Genes: ERR1022292.contigs.RAST.CDS.837 or ERR1022292.contigs.RAST.CDS.3974 or ERR1022292.contigs.RAST.CDS.1763

48. adenylate kinase (Inorganic triphosphate), EC 2.7.4.3
   AMP + triphosphate(5-) <=> ADP + Diphosphate  (cytosol)
   Genes: ERR1022292.contigs.RAST.CDS.5613 or ERR1022292.contigs.RAST.CDS.176

49. Thymidine Kinase (ATP:Thymidine), EC 2.7.1.145, 2.7.1.21
   ATP + Thymidine => ADP + dTMP + proton  (cytosol)
   Genes: ERR1022292.contigs.RAST.CDS.3710 or ERR1022292.contigs.RAST.CDS.769

50. UMP Kinase, EC 2.7.4.14, 2.7.4.22, 2.7.4.4
   ATP + UMP <=> ADP + UDP  (cytosol)

Genes: ERR1022292.contigs.RAST.CDS.3826, ERR1022292.contigs.RAST.CDS.4146, ERR1022292.contigs.RAST.CDS.176, ERR1022292.contigs.RAST.CDS.5613, ERR1022292.contigs.RAST.CDS.895, ERR1022292.contigs.RAST.CDS.1476, ERR1022292.contigs.RAST.CDS.5108, ERR1022292.contigs.RAST.CDS.715, ERR1022292.contigs.RAST.CDS.2355, ERR1022292.contigs.RAST.CDS.1625, ERR1022292.contigs.RAST.CDS.1959, ERR1022292.contigs.RAST.CDS.4874, ERR1022292.contigs.RAST.CDS.529, ERR1022292.contigs.RAST.CDS.1491, ERR1022292.contigs.RAST.CDS.5048, ERR1022292.contigs.RAST.CDS.3978, ERR1022292.contigs.RAST.CDS.3459, ERR1022292.contigs.RAST.CDS.4701, ERR1022292.contigs.RAST.CDS.982, ERR1022292.contigs.RAST.CDS.4711, ERR1022292.contigs.RAST.CDS.5409, ERR1022292.contigs.RAST.CDS.2386, ERR1022292.contigs.RAST.CDS.3765, ERR1022292.contigs.RAST.CDS.3972, ERR1022292.contigs.RAST.CDS.5242, ERR1022292.contigs.RAST.CDS.5788, ERR1022292.contigs.RAST.CDS.3552, ERR1022292.contigs.RAST.CDS.1400, ERR1022292.contigs.RAST.CDS.5295, ERR1022292.contigs.RAST.CDS.2890, ERR1022292.contigs.RAST.CDS.2632, ERR1022292.contigs.RAST.CDS.769, ERR1022292.contigs.RAST.CDS.3710, ERR1022292.contigs.RAST.CDS.838, ERR1022292.contigs.RAST.CDS.2240, ERR1022292.contigs.RAST.CDS.1050, ERR1022292.contigs.RAST.CDS.3288, ERR1022292.contigs.RAST.CDS.5207, ERR1022292.contigs.RAST.CDS.1958, ERR1022292.contigs.RAST.CDS.955, ERR1022292.contigs.RAST.CDS.59, ERR1022292.contigs.RAST.CDS.58, ERR1022292.contigs.RAST.CDS.3016, ERR1022292.contigs.RAST.CDS.3906, ERR1022292.contigs.RAST.CDS.4043, ERR1022292.contigs.RAST.CDS.3821, ERR1022292.contigs.RAST.CDS.837, ERR1022292.contigs.RAST.CDS.3974, ERR1022292.contigs.RAST.CDS.1763, ERR1022292.contigs.RAST.CDS.2286, ERR1022292.contigs.RAST.CDS.478, ERR1022292.contigs.RAST.CDS.5455, ERR1022292.contigs.RAST.CDS.3962, ERR1022292.contigs.RAST.CDS.3729, ERR1022292.contigs.RAST.CDS.1980